EMBL GEMs Endozoicomonas elysicola DSM 22380: Transport, Inner Membrane (part 2 of 2)
Organism: Endozoicomonas elysicola DSM 22380
214 reactions and 118 genes.
The model file names no subsystems; reactions are grouped by the subsystem or pathway that their identifiers have in BiGG, VMH, KEGG or MetaCyc, so a group may be only a fragment of its pathway.

reaction | equation | compartment | EC | gene rule | PMID
L-leucine reversible transport via proton symport (periplasm) | H+ [periplasm] + L-Leucine [periplasm] <=> H+ [cytosol] + L-Leucine [cytosol] | several | - | WP_020580486.1 | -
Malate transport via proton symport (3 H) (periplasm) | 3 H+ [periplasm] + L-Malate [periplasm] => 3 H+ [cytosol] + L-Malate [cytosol] | several | - | WP_020581738.1 or WP_020583982.1 | -
Maltose transport via ABC system (periplasm) | ATP [cytosol] + H2O [cytosol] + Maltose [periplasm] => ADP [cytosol] + H+ [cytosol] + Maltose [cytosol] + Phosphate [cytosol] | several | 3.6.3.19 | (WP_020580772.1 and WP_020580773.1 and WP_020581753.1 and WP_020581754.1) or (WP_020580772.1 and WP_020580773.1 and WP_020581753.1 and WP_026258000.1) or (WP_020580773.1 and WP_020581752.1 and WP_020581753.1 and WP_020581754.1) | -
Maltohexaose transport via ABC system (periplasm) | ATP [cytosol] + H2O [cytosol] + Maltohexaose [periplasm] => ADP [cytosol] + H+ [cytosol] + Maltohexaose [cytosol] + Phosphate [cytosol] | several | - | (WP_020580772.1 and WP_020580773.1 and WP_020581753.1 and WP_020581754.1) or (WP_020580772.1 and WP_020580773.1 and WP_020581753.1 and WP_026258000.1) or (WP_020580773.1 and WP_020581752.1 and WP_020581753.1 and WP_020581754.1) | -
Maltopentaose transport via ABC system (periplasm) | ATP [cytosol] + H2O [cytosol] + Maltopentaose [periplasm] => ADP [cytosol] + H+ [cytosol] + Maltopentaose [cytosol] + Phosphate [cytosol] | several | - | (WP_020580772.1 and WP_020580773.1 and WP_020581753.1 and WP_020581754.1) or (WP_020580772.1 and WP_020580773.1 and WP_020581753.1 and WP_026258000.1) or (WP_020580773.1 and WP_020581752.1 and WP_020581753.1 and WP_020581754.1) | -
Maltotriose transport via ABC system (periplasm) | ATP [cytosol] + H2O [cytosol] + Maltotriose [periplasm] => ADP [cytosol] + H+ [cytosol] + Maltotriose [cytosol] + Phosphate [cytosol] | several | 3.6.3 | (WP_020580772.1 and WP_020580773.1 and WP_020581753.1 and WP_020581754.1) or (WP_020580772.1 and WP_020580773.1 and WP_020581753.1 and WP_026258000.1) or (WP_020580773.1 and WP_020581752.1 and WP_020581753.1 and WP_020581754.1) | -
Maltotetraose transport via ABC system (periplasm) | ATP [cytosol] + H2O [cytosol] + Maltotetraose [periplasm] => ADP [cytosol] + H+ [cytosol] + Maltotetraose [cytosol] + Phosphate [cytosol] | several | 3.6.3 | (WP_020580772.1 and WP_020580773.1 and WP_020581753.1 and WP_020581754.1) or (WP_020580772.1 and WP_020580773.1 and WP_020581753.1 and WP_026258000.1) or (WP_020580773.1 and WP_020581752.1 and WP_020581753.1 and WP_020581754.1) | -
2-O-alpha-mannosyl-D-glycerate transport via PEP:Pyr PTS (periplasm) | Phosphoenolpyruvate [cytosol] + 2(alpha-D-Mannosyl)-D-glycerate [periplasm] => 2(alpha-D-Mannosyl-6-phosphate)-D-glycerate [cytosol] + Pyruvate [cytosol] | several | - | WP_020581900.1 and WP_020581901.1 and WP_020583198.1 | -
Methanol reversible transport via diffusion (periplasm) | Methanol [periplasm] <=> Methanol [cytosol] | several | - | none (spontaneous) | -
L-methionine transport via ABC system (periplasm) | ATP [cytosol] + H2O [cytosol] + L-Methionine [periplasm] => ADP [cytosol] + H+ [cytosol] + L-Methionine [cytosol] + Phosphate [cytosol] | several | - | (WP_020583744.1 and WP_020583745.1) or (WP_020583744.1 and WP_020583745.1 and WP_020583746.1) or (WP_020581727.1 and WP_020581728.1 and WP_026258144.1 and WP_026258145.1) | -
Methanesulfonate transport via ABC system (periplasm) | ATP [cytosol] + H2O [cytosol] + Methanesulfonate [periplasm] => ADP [cytosol] + H+ [cytosol] + Methanesulfonate [cytosol] + Phosphate [cytosol] | several | - | WP_020582934.1 and WP_020582936.1 and WP_026258303.1 | -
Nicotinic acid transport via proton symport  periplasm | H+ [periplasm] + Nicotinate [periplasm] => H+ [cytosol] + Nicotinate [cytosol] | several | - | - | -
NMN transport via NMN glycohydrolase (periplasm) | H2O [cytosol] + NMN [periplasm] => H+ [cytosol] + Nicotinamide [cytosol] + Alpha-D-Ribose 5-phosphate [cytosol] | several | 3.2.2.14 | - | -
Phosphatidate transport via ABC system (n-C12:0, periplasm) | ATP [cytosol] + H2O [cytosol] + 1,2-didodecanoyl-sn-glycerol 3-phosphate [cytosol] => ADP [cytosol] + H+ [cytosol] + Phosphate [cytosol] + 1,2-didodecanoyl-sn-glycerol 3-phosphate [periplasm] | several | - | WP_020584079.1 or WP_020584702.1 | -
Phosphatidate transport via ABC system (n-C14:0, periplasm) | ATP [cytosol] + H2O [cytosol] + 1,2-ditetradecanoyl-sn-glycerol 3-phosphate [cytosol] => ADP [cytosol] + H+ [cytosol] + Phosphate [cytosol] + 1,2-ditetradecanoyl-sn-glycerol 3-phosphate [periplasm] | several | - | WP_020584079.1 or WP_020584702.1 | -
Phosphatidate transport via ABC system (n-C14:1, periplasm) | ATP [cytosol] + H2O [cytosol] + 1,2-ditetradec-7-enoyl-sn-glycerol 3-phosphate [cytosol] => ADP [cytosol] + H+ [cytosol] + Phosphate [cytosol] + 1,2-ditetradec-7-enoyl-sn-glycerol 3-phosphate [periplasm] | several | - | WP_020584079.1 or WP_020584702.1 | -
Phosphatidate transport via ABC system (n-C16:0, periplasm) | ATP [cytosol] + H2O [cytosol] + 1,2-dihexadecanoyl-sn-glycerol 3-phosphate [cytosol] => ADP [cytosol] + H+ [cytosol] + Phosphate [cytosol] + 1,2-dihexadecanoyl-sn-glycerol 3-phosphate [periplasm] | several | - | WP_020584079.1 or WP_020584702.1 | -
Phosphatidate transport via ABC system (n-C16:1, periplasm) | ATP [cytosol] + H2O [cytosol] + 1,2-dihexadec-9-enoyl-sn-glycerol 3-phosphate [cytosol] => ADP [cytosol] + H+ [cytosol] + Phosphate [cytosol] + 1,2-dihexadec-9-enoyl-sn-glycerol 3-phosphate [periplasm] | several | - | WP_020584079.1 or WP_020584702.1 | -
Phosphatidate transport via ABC system (n-C18:0, periplasm) | ATP [cytosol] + H2O [cytosol] + 1,2-dioctadecanoyl-sn-glycerol 3-phosphate [cytosol] => ADP [cytosol] + H+ [cytosol] + Phosphate [cytosol] + 1,2-dioctadecanoyl-sn-glycerol 3-phosphate [periplasm] | several | - | WP_020584079.1 or WP_020584702.1 | -
Phosphatidate transport via ABC system (n-C18:1, periplasm) | ATP [cytosol] + H2O [cytosol] + 1,2-dioctadec-11-enoyl-sn-glycerol 3-phosphate [cytosol] => ADP [cytosol] + H+ [cytosol] + Phosphate [cytosol] + 1,2-dioctadec-11-enoyl-sn-glycerol 3-phosphate [periplasm] | several | - | WP_020584079.1 or WP_020584702.1 | -
Phenylacetic acid transport via sodium symport MSF | Sodium [periplasm] + Phenylacetic acid [periplasm] <=> Sodium [cytosol] + Phenylacetic acid [cytosol] | several | - | - | -
Phosphatidylethanolamine transport via ABC system (n-C12:0, periplasm) | ATP [cytosol] + H2O [cytosol] + Phosphatidylethanolamine (didodecanoyl, n-C12:0) [cytosol] => ADP [cytosol] + H+ [cytosol] + Phosphate [cytosol] + Phosphatidylethanolamine (didodecanoyl, n-C12:0) [periplasm] | several | - | WP_020580696.1 or WP_020584079.1 or WP_020584702.1 | -
Phosphatidylethanolamine transport via ABC system (n-C14:0, periplasm) | ATP [cytosol] + H2O [cytosol] + Phosphatidylethanolamine (ditetradecanoyl, n-C14:0) [cytosol] => ADP [cytosol] + H+ [cytosol] + Phosphate [cytosol] + Phosphatidylethanolamine (ditetradecanoyl, n-C14:0) [periplasm] | several | - | WP_020584079.1 or WP_020584702.1 | -
Phosphatidylethanolamine transport via ABC system (n-C14:1, periplasm) | ATP [cytosol] + H2O [cytosol] + Phosphatidylethanolamine (ditetradec-7-enoyl, n-C14:1) [cytosol] => ADP [cytosol] + H+ [cytosol] + Phosphate [cytosol] + Phosphatidylethanolamine (ditetradec-7-enoyl, n-C14:1) [periplasm] | several | - | WP_020584079.1 or WP_020584702.1 | -
Phosphatidylethanolamine transport via ABC system (n-C16:0, periplasm) | ATP [cytosol] + H2O [cytosol] + Phosphatidylethanolamine (dihexadecanoyl, n-C16:0) [cytosol] => ADP [cytosol] + H+ [cytosol] + Phosphate [cytosol] + Phosphatidylethanolamine (dihexadecanoyl, n-C16:0) [periplasm] | several | - | WP_020580696.1 or WP_020584079.1 or WP_020584702.1 | -
Phosphatidylethanolamine transport via ABC system (n-C16:1, periplasm) | ATP [cytosol] + H2O [cytosol] + Phosphatidylethanolamine (dihexadec-9enoyl, n-C16:1) [cytosol] => ADP [cytosol] + H+ [cytosol] + Phosphate [cytosol] + Phosphatidylethanolamine (dihexadec-9enoyl, n-C16:1) [periplasm] | several | - | WP_020580696.1 or WP_020584079.1 or WP_020584702.1 | -
Phosphatidylethanolamine transport via ABC system (n-C18:0, periplasm) | ATP [cytosol] + H2O [cytosol] + Phosphatidylethanolamine (dioctadecanoyl, n-C18:0) [cytosol] => ADP [cytosol] + H+ [cytosol] + Phosphate [cytosol] + Phosphatidylethanolamine (dioctadecanoyl, n-C18:0) [periplasm] | several | - | WP_020580696.1 or WP_020584079.1 or WP_020584702.1 | -
Phosphatidylethanolamine transport via ABC system (n-C18:1, periplasm) | ATP [cytosol] + H2O [cytosol] + Phosphatidylethanolamine (dioctadec-11-enoyl, n-C18:1) [cytosol] => ADP [cytosol] + H+ [cytosol] + Phosphate [cytosol] + Phosphatidylethanolamine (dioctadec-11-enoyl, n-C18:1) [periplasm] | several | - | WP_020580696.1 or WP_020584079.1 or WP_020584702.1 | -
Phosphatidylglycerol transport via ABC system (n-C12:0, periplasm) | ATP [cytosol] + H2O [cytosol] + Phosphatidylglycerol (didodecanoyl, n-C12:0) [cytosol] => ADP [cytosol] + H+ [cytosol] + Phosphate [cytosol] + Phosphatidylglycerol (didodecanoyl, n-C12:0) [periplasm] | several | - | WP_020584079.1 or WP_020584702.1 | -
Phosphatidylglycerol transport via ABC system (n-C14:0, periplasm) | ATP [cytosol] + H2O [cytosol] + Phosphatidylglycerol (ditetradecanoyl, n-C14:0) [cytosol] => ADP [cytosol] + H+ [cytosol] + Phosphate [cytosol] + Phosphatidylglycerol (ditetradecanoyl, n-C14:0) [periplasm] | several | - | WP_020584079.1 or WP_020584702.1 | -
Phosphatidylglycerol transport via ABC system (n-C14:1, periplasm) | ATP [cytosol] + H2O [cytosol] + Phosphatidylglycerol (ditetradec-7-enoyl, n-C14:1) [cytosol] => ADP [cytosol] + H+ [cytosol] + Phosphate [cytosol] + Phosphatidylglycerol (ditetradec-7-enoyl, n-C14:1) [periplasm] | several | - | WP_020584079.1 or WP_020584702.1 | -
Phosphatidylglycerol transport via ABC system (n-C16:0, periplasm) | ATP [cytosol] + H2O [cytosol] + Phosphatidylglycerol (dihexadecanoyl, n-C16:0) [cytosol] => ADP [cytosol] + H+ [cytosol] + Phosphate [cytosol] + Phosphatidylglycerol (dihexadecanoyl, n-C16:0) [periplasm] | several | - | WP_020584079.1 or WP_020584702.1 | -
Phosphatidylglycerol transport via ABC system (n-C16:1, periplasm) | ATP [cytosol] + H2O [cytosol] + Phosphatidylglycerol (dihexadec-9-enoyl, n-C16:1) [cytosol] => ADP [cytosol] + H+ [cytosol] + Phosphate [cytosol] + Phosphatidylglycerol (dihexadec-9-enoyl, n-C16:1) [periplasm] | several | - | WP_020584079.1 or WP_020584702.1 | -
Phosphatidylglycerol transport via ABC system (n-C18:0, periplasm) | ATP [cytosol] + H2O [cytosol] + Phosphatidylglycerol (dioctadecanoyl, n-C18:0) [cytosol] => ADP [cytosol] + H+ [cytosol] + Phosphate [cytosol] + Phosphatidylglycerol (dioctadecanoyl, n-C18:0) [periplasm] | several | - | WP_020584079.1 or WP_020584702.1 | -
Phosphatidylglycerol transport via ABC system (n-C18:1, periplasm) | ATP [cytosol] + H2O [cytosol] + Phosphatidylglycerol (dioctadec-11-enoyl, n-C18:1) [cytosol] => ADP [cytosol] + H+ [cytosol] + Phosphate [cytosol] + Phosphatidylglycerol (dioctadec-11-enoyl, n-C18:1) [periplasm] | several | - | WP_020584079.1 or WP_020584702.1 | -
Phosphatidylglycerophosphate transport via ABC system (n-C12:0, periplasm) | ATP [cytosol] + H2O [cytosol] + Phosphatidylglycerophosphate (didodecanoyl, n-C12:0) [cytosol] => ADP [cytosol] + H+ [cytosol] + Phosphate [cytosol] + Phosphatidylglycerophosphate (didodecanoyl, n-C12:0) [periplasm] | several | - | WP_020580696.1 or WP_020584079.1 or WP_020584702.1 | -
Phosphatidylglycerophosphate transport via ABC system (n-C14:0, periplasm) | ATP [cytosol] + H2O [cytosol] + Phosphatidylglycerophosphate (ditetradecanoyl, n-C14:0) [cytosol] => ADP [cytosol] + H+ [cytosol] + Phosphate [cytosol] + Phosphatidylglycerophosphate (ditetradecanoyl, n-C14:0) [periplasm] | several | - | WP_020584079.1 or WP_020584702.1 | -
Phosphatidylglycerophosphate transport via ABC system (n-C14:1, periplasm) | ATP [cytosol] + H2O [cytosol] + Phosphatidylglycerophosphate (ditetradec-7-enoyl, n-C14:1) [cytosol] => ADP [cytosol] + H+ [cytosol] + Phosphate [cytosol] + Phosphatidylglycerophosphate (ditetradec-7-enoyl, n-C14:1) [periplasm] | several | - | WP_020584079.1 or WP_020584702.1 | -
Phosphatidylglycerophosphate transport via ABC system (n-C16:0, periplasm) | ATP [cytosol] + H2O [cytosol] + Phosphatidylglycerophosphate (dihexadecanoyl, n-C16:0) [cytosol] => ADP [cytosol] + H+ [cytosol] + Phosphate [cytosol] + Phosphatidylglycerophosphate (dihexadecanoyl, n-C16:0) [periplasm] | several | - | WP_020580696.1 or WP_020584079.1 or WP_020584702.1 | -
Phosphatidylglycerophosphate transport via ABC system (n-C16:1, periplasm) | ATP [cytosol] + H2O [cytosol] + Phosphatidylglycerophosphate (dihexadec-9-enoyl, n-C16:1) [cytosol] => ADP [cytosol] + H+ [cytosol] + Phosphate [cytosol] + Phosphatidylglycerophosphate (dihexadec-9-enoyl, n-C16:1) [periplasm] | several | - | WP_020580696.1 or WP_020584079.1 or WP_020584702.1 | -
Phosphatidylglycerophosphate transport via ABC system (n-C18:0, periplasm) | ATP [cytosol] + H2O [cytosol] + Phosphatidylglycerophosphate (dioctadecanoyl, n-C18:0) [cytosol] => ADP [cytosol] + H+ [cytosol] + Phosphate [cytosol] + Phosphatidylglycerophosphate (dioctadecanoyl, n-C18:0) [periplasm] | several | - | WP_020580696.1 or WP_020584079.1 or WP_020584702.1 | -
Phosphatidylglycerophosphate transport via ABC system (n-C18:1, periplasm) | ATP [cytosol] + H2O [cytosol] + Phosphatidylglycerophosphate (dioctadec-11-enoyl, n-C18:1) [cytosol] => ADP [cytosol] + H+ [cytosol] + Phosphate [cytosol] + Phosphatidylglycerophosphate (dioctadec-11-enoyl, n-C18:1) [periplasm] | several | - | WP_020580696.1 or WP_020584079.1 or WP_020584702.1 | -
Pantothenate sodium symporter (periplasm) | Sodium [periplasm] + (R)-Pantothenate [periplasm] => Sodium [cytosol] + (R)-Pantothenate [cytosol] | several | - | WP_020583695.1 | -
Propanal transport via channel (periplasm) | Propanal [cytosol] <=> Propanal [periplasm] | several | - | - | -
H+/Propionate symporter (periplasm) | H+ [periplasm] + Propionate (n-C3:0) [periplasm] => H+ [cytosol] + Propionate (n-C3:0) [cytosol] | several | - | WP_033402526.1 | -
Na+/Propionate symporter (periplasm) | Sodium [periplasm] + Propionate (n-C3:0) [periplasm] => Sodium [cytosol] + Propionate (n-C3:0) [cytosol] | several | - | WP_020582682.1 or WP_033402526.1 | -
L-proline transport via ABC system (periplasm) | ATP [cytosol] + H2O [cytosol] + L-Proline [periplasm] => ADP [cytosol] + H+ [cytosol] + Phosphate [cytosol] + L-Proline [cytosol] | several | - | WP_020581727.1 and WP_020581728.1 and WP_026258144.1 and WP_026258145.1 | -
L-proline reversible transport via proton symport (periplasm) | H+ [periplasm] + L-Proline [periplasm] <=> H+ [cytosol] + L-Proline [cytosol] | several | - | WP_020584936.1 or WP_081622098.1 or WP_081622101.1 | -
L-Prolinylglycine (Pro-Gly) transport via ABC system (periplasm) | ATP [cytosol] + H2O [cytosol] + L-Prolinylglycine [periplasm] => ADP [cytosol] + H+ [cytosol] + Phosphate [cytosol] + L-Prolinylglycine [cytosol] | several | - | - | -
Na+/Proline-L symporter (periplasm) | Sodium [periplasm] + L-Proline [periplasm] => Sodium [cytosol] + L-Proline [cytosol] | several | - | WP_020582682.1 | -
Putrescine transport via ABC system (periplasm) | ATP [cytosol] + H2O [cytosol] + Putrescine [periplasm] => ADP [cytosol] + H+ [cytosol] + Phosphate [cytosol] + Putrescine [cytosol] | several | 3.6.3.31 | WP_020582655.1 or (WP_020582575.1 and WP_020582576.1 and WP_020585157.1 and WP_020585162.1) or (WP_020582575.1 and WP_020582576.1 and WP_020585158.1 and WP_020585162.1) or (WP_020582575.1 and WP_020582655.1 and WP_020585158.1 and WP_020585162.1) or (WP_020582575.1 and WP_020584957.1 and WP_020585158.1 and WP_020585162.1) or (WP_020582655.1 and WP_020585158.1 and WP_020585161.1 and WP_020585162.1) or (WP_020584957.1 and WP_020585158.1 and WP_020585161.1 and WP_020585162.1) | -
Putrescine/ornithine antiporter (periplasm) | Ornithine [cytosol] + Putrescine [periplasm] <=> Putrescine [cytosol] + Ornithine [periplasm] | several | - | - | -
Pyridoxamine import | Pyridoxamine [periplasm] => Pyridoxamine [cytosol] | several | - | - | -
Pyruvate transport via sodium symport | Sodium [periplasm] + Pyruvate [periplasm] => Sodium [cytosol] + Pyruvate [cytosol] | several | - | WP_033402526.1 | -
Salicin transport via PEPPyr  periplasm | Phosphoenolpyruvate [cytosol] + Salicin [periplasm] => Pyruvate [cytosol] + Salicin 6-phosphate [cytosol] | several | - | - | -
L-serine reversible transport via proton symport (periplasm) | H+ [periplasm] + L-Serine [periplasm] <=> H+ [cytosol] + L-Serine [cytosol] | several | - | WP_020583577.1 | -
L-serine via sodium symport (periplasm) | Sodium [periplasm] + L-Serine [periplasm] => Sodium [cytosol] + L-Serine [cytosol] | several | - | WP_020583940.1 | -
Spermidine transport out via proton antiport (periplasm) | Spermidine [cytosol] + H+ [periplasm] => H+ [cytosol] + Spermidine [periplasm] | several | - | WP_020584317.1 and WP_020584318.1 | -
Sucrose transport via PEP:Pyr  (periplasm) | Phosphoenolpyruvate [cytosol] + Sucrose [periplasm] => Pyruvate [cytosol] + Sucrose 6-phosphate [cytosol] | several | - | - | -
D-tartrate transport via proton symport (3 H) (periplasm) | 3 H+ [periplasm] + D-tartrate [periplasm] => 3 H+ [cytosol] + D-tartrate [cytosol] | several | - | WP_020581738.1 | -
Taurine transport via ABC system (periplasm) | ATP [cytosol] + H2O [cytosol] + Taurine [periplasm] => ADP [cytosol] + H+ [cytosol] + Phosphate [cytosol] + Taurine [cytosol] | several | 3.6.3.36 | (WP_020582934.1 and WP_020582936.1 and WP_026258303.1) or (WP_020582936.1 and WP_020584130.1 and WP_026258303.1) | -
Thiamine transport via ABC system (periplasm) | ATP [cytosol] + H2O [cytosol] + Thiamin [periplasm] => ADP [cytosol] + H+ [cytosol] + Phosphate [cytosol] + Thiamin [cytosol] | several | - | - | -
Thymidine transport in via proton symport (periplasm) | H+ [periplasm] + Thymidine [periplasm] <=> H+ [cytosol] + Thymidine [cytosol] | several | - | - | -
Toluene transport via diffusion | Toluene [periplasm] <=> Toluene [cytosol] | several | - | - | -
Trehalose transport via PEP:Pyr PTS (periplasm) | Phosphoenolpyruvate [cytosol] + Trehalose [periplasm] => Pyruvate [cytosol] + Alpha,alpha'-Trehalose 6-phosphate [cytosol] | several | 2.7.1.69 | - | -
L-tryptophan reversible transport via proton symport (periplasm) | H+ [periplasm] + L-Tryptophan [periplasm] <=> H+ [cytosol] + L-Tryptophan [cytosol] | several | - | WP_020580496.1 | -
L-tyrosine reversible transport via proton symport (periplasm) | H+ [periplasm] + L-Tyrosine [periplasm] <=> H+ [cytosol] + L-Tyrosine [cytosol] | several | - | WP_020582275.1 | -
Urea transport via facilitate diffusion (periplasm) | Urea [periplasm] <=> Urea [cytosol] | several | - | WP_051087857.1 | -
L-valine transport via ABC system (periplasm) | ATP [cytosol] + H2O [cytosol] + L-Valine [periplasm] => ADP [cytosol] + H+ [cytosol] + Phosphate [cytosol] + L-Valine [cytosol] | several | - | (WP_020581727.1 and WP_020581728.1 and WP_026258144.1 and WP_026258145.1) or (WP_020580957.1 and WP_020580959.1 and WP_020580960.1 and WP_020580962.1 and WP_026258034.1) | -
L-valine reversible transport via proton symport (periplasm) | H+ [periplasm] + L-Valine [periplasm] <=> H+ [cytosol] + L-Valine [cytosol] | several | - | WP_020580486.1 | -
Xanthine transport in via proton symport (periplasm) | H+ [periplasm] + Xanthine [periplasm] => H+ [cytosol] + Xanthine [cytosol] | several | - | WP_020582440.1 | -
Xanthosine transport via proton symport (periplasm) | H+ [periplasm] + Xanthosine [periplasm] <=> H+ [cytosol] + Xanthosine [cytosol] | several | - | - | -
D-xylose transport in via proton symport (periplasm) | H+ [periplasm] + D-Xylose [periplasm] => H+ [cytosol] + D-Xylose [cytosol] | several | - | WP_081622089.1 | -
L-arabinose transport via proton symport (periplasm) | L-Arabinose [periplasm] + H+ [periplasm] <=> L-Arabinose [cytosol] + H+ [cytosol] | several | - | WP_020583755.1 | -
L-arabinose transport via proton antiport (periplasm) | L-Arabinose [cytosol] + H+ [periplasm] => H+ [cytosol] + L-Arabinose [periplasm] | several | - | WP_020584552.1 | -
L-arginine transport via ABC system (periplasm) | ATP [cytosol] + H2O [cytosol] + L-Arginine [periplasm] => ADP [cytosol] + L-Arginine [cytosol] + H+ [cytosol] + Phosphate [cytosol] | several | 3.6.3.21 | (WP_020581727.1 and WP_020581728.1 and WP_026258144.1 and WP_026258145.1) or (WP_020584994.1 and WP_020584997.1 and WP_034844176.1 and WP_081622239.1) | -
Arginine/agmatine antiport (periplasm) | Agmatine [cytosol] + L-Arginine [periplasm] <=> L-Arginine [cytosol] + Agmatine [periplasm] | several | - | WP_020581405.1 | -
L-arginine transport out via proton antiport (cytoplasm to periplasm) | L-Arginine [cytosol] + H+ [periplasm] => H+ [cytosol] + L-Arginine [periplasm] | several | - | WP_020580885.1 | -
Arsenate reversible transport via symport (periplasm) | H+ [periplasm] + Arsenate [periplasm] <=> Arsenate [cytosol] + H+ [cytosol] | several | - | - | -
Arsenate transporter via sodium antiport (periplasm) | Arsenate [cytosol] + Sodium [periplasm] => Sodium [cytosol] + Arsenate [periplasm] | several | - | WP_020582078.1 | -
Lysine/Cadaverine antiporter (periplasm) | 1,5-Diaminopentane [cytosol] + H+ [periplasm] + L-Lysine [periplasm] => H+ [cytosol] + L-Lysine [cytosol] + 1,5-Diaminopentane [periplasm] | several | - | WP_020581405.1 | -
L-lysine transport out via proton antiport (cytoplasm to periplasm) | L-Lysine [cytosol] + H+ [periplasm] => H+ [cytosol] + L-Lysine [periplasm] | several | - | WP_020580885.1 or WP_020581940.1 | -
D-carnitine outward transport (H+ antiport) | D-Carnitine [periplasm] + H+ [periplasm] <=> D-Carnitine [cytosol] + H+ [cytosol] | several | - | WP_020584936.1 or WP_081622098.1 or WP_081622101.1 | -
L-carnitine/D-carnitine antiporter (periplasm) | D-Carnitine [cytosol] + L-Carnitine [periplasm] => L-Carnitine [cytosol] + D-Carnitine [periplasm] | several | - | WP_020581991.1 | -
D-arabinose transport via proton symport (periplasm) | H+ [periplasm] + D Arabinose [periplasm] => H+ [cytosol] + D Arabinose [cytosol] | several | - | WP_020583755.1 or WP_020583976.1 | -
D-arabinose transport via proton antiport (periplasm) | H+ [periplasm] + D Arabinose [cytosol] => H+ [cytosol] + D Arabinose [periplasm] | several | - | WP_020583101.1 or WP_020584552.1 | -
Formate transport via proton symport (uptake only, periplasm) | Formate [periplasm] + H+ [periplasm] => Formate [cytosol] + H+ [cytosol] | several | - | WP_020584170.1 | -
Formate transport via diffusion (cytoplasm to periplasm) | Formate [cytosol] => Formate [periplasm] | several | - | WP_020584170.1 | -
Oxalate:Formate antiporter (periplasm) | Formate [cytosol] + Oxalate [periplasm] <=> Oxalate [cytosol] + Formate [periplasm] | several | - | WP_020583050.1 | -
Glutathione export via ABC system (cytoplasm to periplasm) | ATP [cytosol] + Reduced glutathione [cytosol] + H2O [cytosol] => ADP [cytosol] + H+ [cytosol] + Phosphate [cytosol] + Reduced glutathione [periplasm] | several | - | WP_020584080.1 or (WP_020583298.1 and WP_026258356.1) | -
Reduced glutathione via ABC system (periplasm) | ATP [cytosol] + H2O [cytosol] + Reduced glutathione [periplasm] => ADP [cytosol] + Reduced glutathione [cytosol] + H+ [cytosol] + Phosphate [cytosol] | several | - | WP_020581580.1 and WP_020581581.1 and WP_020581582.1 and WP_020581583.1 | -
Melibiose transport in via symport (periplasm) | H+ [periplasm] + Melibiose [periplasm] => H+ [cytosol] + Melibiose [cytosol] | several | - | WP_020581252.1 or WP_020583238.1 | -
Melibiose transport in via antiport (periplasm) | Melibiose [cytosol] + H+ [periplasm] => H+ [cytosol] + Melibiose [periplasm] | several | - | WP_020584552.1 | -
L-threonine transport via ABC system (periplasm) | ATP [cytosol] + H2O [cytosol] + L-Threonine [periplasm] => ADP [cytosol] + H+ [cytosol] + Phosphate [cytosol] + L-Threonine [cytosol] | several | - | WP_020580957.1 and WP_020580959.1 and WP_020580960.1 and WP_020580962.1 and WP_026258034.1 | -
L-threonine efflux transport via proton antiport (periplasm) | L-Threonine [cytosol] + H+ [periplasm] => H+ [cytosol] + L-Threonine [periplasm] | several | - | WP_020580920.1 or WP_020581603.1 | -
L-threonine  via sodium symport (periplasm) | Sodium [periplasm] + L-Threonine [periplasm] => Sodium [cytosol] + L-Threonine [cytosol] | several | - | WP_020583940.1 | -